A KEGG organism pathway
Organism: Acidihalobacter ferrooxydans (Prokaryotes > Bacteria > other Gammaproteobacteria > Acidihalobacter)
The steps and any description are KEGG's general ones. This genome's genes are matched to them by orthology.

Reactions:
L-Glutamate => L-Glutamyl 5-phosphate. ATP + L-Glutamate <=> ADP + L-Glutamyl 5-phosphate (R00239, EC 2.7.2.11). Catalysed by glutamate 5-kinase: BW247_00230.
L-Glutamyl 5-phosphate => L-Glutamate 5-semialdehyde. L-Glutamate 5-semialdehyde + Orthophosphate + NADP+ <=> L-Glutamyl 5-phosphate + NADPH + H+ (R03313, EC 1.2.1.41). Catalysed by glutamate-5-semialdehyde dehydrogenase: BW247_10805.

Name of this pathway: Carbapenem biosynthesis - Acidihalobacter ferrooxydans
KEGG pathway afy00332
Class: Metabolism > Biosynthesis of other secondary metabolites

Carbapenems are broad-spectrum beta-lactam antibiotics, which are often considered as the antibiotics of last resort. A naturally occurring carbapenem, thienamycin, was first discovered in Streptomyces cattleya. This diagram shows how a simple carbapenem, carbapenem-3-carboxylate, is synthesized from malonyl-CoA and pyrroline-5-carboxylate. For structurally complex carbapenems, such as thienamycin, olivanic acid, epi-thienamycin and carbapenems of the OA-6129 group, uncertainty remains about the mechanism and timing for the inversion of the C-5 carbapenam bridgehead, the desaturation of the C-2/C-3 bond and the attachment of the C-2 and C-6 side chains.
